A KEGG organism pathway
Organism: Paenibacillus thiaminolyticus (Prokaryotes > Bacteria > Bacilli > Paenibacillus)
The steps and any description are KEGG's general ones. This genome's genes are matched to them by orthology.
Only part of this genome's gene assignments is listed here.

## Interactions and regulation (reference wiring, genes placed by orthology)
Key: -> activation, -| inhibition, => induced expression, =| repressed expression, --- binding, -+- dissociation, ..> indirect effect, -/- lost interaction, ... state change.
NDS46_08100 [iscS]/NDS46_09315 [iscS]/NDS46_12655 [iscS] -> NDS46_00545 [TST]
moaD -> NDS46_16675 [MOCS2B]
NDS46_08100 [iscS]/NDS46_09315 [iscS]/NDS46_12655 [iscS] -> thiI
thiI --- NDS46_16690 [thiF]

## Genes
mnmA (NDS46_08085): tRNA 2-thiouridine(34) synthase MnmA [K00566; EC 2.8.1.13]
NDS46_00545: sulfurtransferase [K01011; EC 2.8.1.1, 2.8.1.2]
NDS46_16690: ThiF family adenylyltransferase [K03148; EC 2.7.7.73]
thiI (NDS46_09320): tRNA 4-thiouridine(8) synthase ThiI [K03151; EC 2.8.1.4]
NDS46_16675: molybdenum cofactor biosynthesis protein MoaE [K03635; EC 2.8.1.12]
moaD (NDS46_16685): sulfur-carrier protein [K03636]
moaC (NDS46_16680): cyclic pyranopterin monophosphate synthase MoaC [K03637; EC 4.6.1.17]
moaA (NDS46_16670): GTP 3',8-cyclase MoaA [K03639; EC 4.1.99.22]
NDS46_24895: MogA/MoaB family molybdenum cofactor biosynthesis protein [K03831; EC 2.7.7.75]
NDS46_08100: cysteine desulfurase [K04487; EC 2.8.1.7]
NDS46_09315: cysteine desulfurase [K04487; EC 2.8.1.7]
NDS46_12655: cysteine desulfurase [K04487; EC 2.8.1.7]

This pathway is Sulfur relay system - Paenibacillus thiaminolyticus.
KEGG pathway pthi04122
Class: Genetic Information Processing > Folding, sorting and degradation
